Myo-inositol degradation into D-glucuronate in Blyttiomyces helicus

Class: Polyol metabolism. Proteins placed by automatic annotation (unreviewed entries).

Sub-pathway: D-glucuronate from myo-inositol
Step 1 of 1: inositol oxygenase (EC 1.13.99.1). Genes: BDK51DRAFT_16877 (A0A4P9W932)
  myo-inositol + O2 = D-glucuronate + H2O + H(+) [RHEA:23696]
